# Histamine Neurological Sleep Pathway (SMP0127073, PW128692)

Organism: Homo sapiens
Category: Metabolite Pathway / Physiological

## Reactions among these elements
1. L-Histidine => Histamine + Carbon dioxide; catalyst: Histidine decarboxylase (HDC)

## Proteins
Histamine H1 receptor (HRH1, P35367); Synaptic vesicular amine transporter (SLC18A2, Q05940); Voltage-dependent calcium channel subunit alpha-2/delta-1 (CACNA2D1, P54289); Voltage-dependent calcium channel subunit alpha-2/delta-2 (CACNA2D2, Q9NY47); Voltage-dependent N-type calcium channel subunit alpha-1B (CACNA1B, Q00975); Histidine decarboxylase (HDC, P19113)

## Compounds and other labels in the diagram
Calcium; Carbon dioxide; Histamine; Inhibition; L-Histidine; Pyridoxal 5'-phosphate

## Summary
H1-antihistamines interfere with the agonist action of histamine at the H1 receptor and are administered to attenuate inflammatory process in order to treat conditions such as allergic rhinitis, allergic conjunctivitis, and urticaria. Wakefulness is regulated by histamine in the tuberomammillary nucleus, a part of the hypothalamus. Histidine is decarboxylated into histamine in the neuron. Histamine is transported into synaptic vesicles by a monoamine transporter then released into the synapse. Normally histamine would activate the H1 histamine receptor on the post-synaptic neuron in the tuberomammillary nucleus. Doxylamine inhibits the H1 histamine receptor, preventing the depolarization of the post-synaptic neuron. This prevents the wakefulness signal from being sent to the major areas of the brain, causing sleepiness.

## References
PMID 17139284, PMID 20851648, PMID 17016423, PMID 15530639, PMID 2216786, PMID 1768863, PMID 1425659, PMID 8095030, PMID 8245983, PMID 7905859, PMID 1309651, PMID 15489334, PMID 8107964, PMID 9880589, PMID 10766861, PMID 10762351, PMID 1321501